MapMan bin: Cell cycle organisation > cytokinesis > cell-plate formation > protein kinase (alpha-AURORA/AUR)
Species: Quercus lobata
Database: MapMan bin assignment (PLAZA 5.0)
Identifier: 13.4.2.1
Parent bin: Cell cycle organisation > cytokinesis > cell-plate formation

Genes assigned to this bin (1):
- AUR1 (ataurora1)
